Wnt signaling, the planar cell polarity pathway
Pan paniscus, Rat Genome Database Pathway Ontology annotations

The planar cell polarity (PCP) Wnt signaling pathway plays an essential role in morphogenesis through the regulation of tissues patterning.

Identifier: PW:0000200
Parent terms: is a Wnt signaling, non-canonical pathway
Evidence codes: ISO sequence orthology

Genes annotated directly (13):
- CELSR1 (cadherin EGF LAG seven-pass G-type receptor 1): ISO PMID:17226800
- DAAM1 (dishevelled associated activator of morphogenesis 1): ISO PMID:17226800
- DVL1 (dishevelled segment polarity protein 1): ISO PMID:15608632
- DVL2 (dishevelled segment polarity protein 2): ISO PMID:17226800
- FZD3 (frizzled class receptor 3): ISO PMID:17226800
- FZD6 (frizzled class receptor 6): ISO PMID:17226800
- PRICKLE1 (prickle planar cell polarity protein 1): ISO PMID:17226800
- PTK7 (protein tyrosine kinase 7 (inactive)): ISO PMID:17226800
- RAC1 (Rac family small GTPase 1): ISO PMID:15608632
- RHOA (ras homolog family member A): ISO PMID:15637299
- SCRIB (scribble planar cell polarity protein): ISO PMID:17226800
- VANGL2 (VANGL planar cell polarity protein 2): ISO PMID:17226800
- WNT7B (Wnt family member 7B): ISO PMID:15608632; ISO PMID:18177422
